EMBL GEMs Tsukamurella pseudospumae JCM 13375: Glycolysis / Gluconeogenesis
Organism: Tsukamurella pseudospumae JCM 13375
21 reactions and 28 genes.
The model file names no subsystems; reactions are grouped by the subsystem or pathway that their identifiers have in BiGG, VMH, KEGG or MetaCyc, so a group may be only a fragment of its pathway.

- D-Glycerate 2-phosphate ⇌ H2O + Phosphoenolpyruvate in the cytosol. Enolase (EC 4.2.1.11), encoded by WP_068574950.1.
- ADP + H+ + Phosphoenolpyruvate → ATP + Pyruvate in the cytosol. Pyruvate kinase (EC 2.7.1.40), encoded by WP_068746692.1.
- L-Lactate + Nicotinamide adenine dinucleotide ⇌ H+ + Nicotinamide adenine dinucleotide - reduced + Pyruvate in the cytosol. L-lactate dehydrogenase (EC 1.1.1.27), encoded by WP_068744753.1.
- Coenzyme A + Nicotinamide adenine dinucleotide + Pyruvate → Acetyl-CoA + CO2 + Nicotinamide adenine dinucleotide - reduced in the cytosol. Pyruvate dehydrogenase (EC 2.3.1.12), encoded by WP_068745072.1 and WP_068746521.1 and WP_068746543.1.
- Beta D glucose 6 phosphate ⇌ D-Fructose 6-phosphate in the cytosol. Glucose 6 phosphate isomerase (EC 5.3.1.9), no gene assigned.
- ATP + D-Fructose 6-phosphate → ADP + D-Fructose 1,6-bisphosphate + H+ in the cytosol. Phosphofructokinase (EC 2.7.1.11), encoded by WP_068573640.1 and WP_068743888.1.
- D-Fructose 1,6-bisphosphate ⇌ Dihydroxyacetone phosphate + Glyceraldehyde 3-phosphate in the cytosol. Fructose-bisphosphate aldolase (EC 4.1.2.13), encoded by WP_068744464.1.
- Dihydroxyacetone phosphate ⇌ Glyceraldehyde 3-phosphate in the cytosol. Triose-phosphate isomerase (EC 5.3.1.1), encoded by WP_068746720.1.
- Glyceraldehyde 3-phosphate + Nicotinamide adenine dinucleotide + Phosphate ⇌ 3-Phospho-D-glyceroyl phosphate + H+ + Nicotinamide adenine dinucleotide - reduced in the cytosol. Glyceraldehyde-3-phosphate dehydrogenase (EC 1.2.1.59), encoded by WP_068743718.1 or WP_082789425.1.
- 3-Phospho-D-glycerate + ATP ⇌ 3-Phospho-D-glyceroyl phosphate + ADP in the cytosol. Phosphoglycerate kinase (EC 2.7.2.3), encoded by WP_068746719.1.
- D-Fructose 1,6-bisphosphate + H2O → D-Fructose 6-phosphate + Phosphate in the cytosol. Fructose-bisphosphatase (EC 3.1.3.11), encoded by WP_068743863.1 or WP_068747020.1.
- D-Glucose 6-phosphate ⇌ D-Fructose 6-phosphate in the cytosol. Glucose-6-phosphate isomerase (EC 5.3.1.9), encoded by WP_068747101.1.
- Nicotinamide adenine dinucleotide + Dihydrolipolprotein → H+ + Nicotinamide adenine dinucleotide - reduced + Lipoylprotein in the cytosol. Glycine-cleavage complex (EC 1.8.1.4), encoded by WP_068570835.1 and WP_068746539.1.
- ATP + D-Glucose → ADP + D-Glucose 6-phosphate + H+ in the cytosol. Hexokinase (D-glucose:ATP) (EC 2.7.1.2), encoded by WP_068569208.1 or WP_068746988.1.
- GTP + Oxaloacetate → CO2 + GDP + Phosphoenolpyruvate in the cytosol. PEPCK re (EC 4.1.1.32), encoded by WP_068744342.1.
- D-Glycerate 2-phosphate ⇌ 3-Phospho-D-glycerate in the cytosol. Phosphoglycerate mutase (EC 5.4.2.12), encoded by WP_068569559.1 or WP_068745558.1 or WP_068745823.1.
- Glycogen → Branching glycogen in the cytosol. 1,4-alpha-glucan branching enzyme (glycogen -> bglycogen) (EC 2.4.1.18), encoded by WP_068745760.1.
- Branching glycogen → Glycogen in the cytosol. Glycogen debranching enzyme (bglycogen -> glycogen) (EC 2.4.1.18), encoded by WP_068744684.1.
- Glycogen + Phosphate → D-Glucose 1-phosphate in the cytosol. Glycogen phosphorylase, encoded by WP_068745760.1 or WP_068746989.1.
- ATP + D-Glucose 1-phosphate + H+ → ADPglucose + Diphosphate in the cytosol. Glucose-1-phosphate adenylyltransferase (EC 2.7.7.27), encoded by WP_068575132.1.
- ADPglucose → ADP + Glycogen + H+ in the cytosol. Glycogen synthase (ADPGlc) (EC 2.4.1.21), no gene assigned.